PHAs Metabolism in Kitasatospora purpeofusca NRRL B 1817
Subsystem of EMBL GEMs Kitasatospora purpeofusca NRRL B 1817, a genome-scale metabolic model of Kitasatospora purpeofusca NRRL B 1817. It holds 10 reactions and 1 gene.
The model file names no subsystems; reactions are grouped by the subsystem or pathway that their identifiers have in BiGG, VMH, KEGG or MetaCyc, so a group may be only a fragment of its pathway.

1. 3 Hydroxyacyl ACPCoA Transacylase
   (R)-3-Hydroxydecanoyl-[acyl-carrier protein] + Coenzyme A <-> Acyl carrier protein + (R)-Hydroxydecanoyl-CoA  (cytosol)

2. 3 Hydroxyacyl ACPCoA Transacylase
   (R)-3-Hydroxydodecanoyl-[acyl-carrier protein] + Coenzyme A <-> Acyl carrier protein + (R)-3-Hydroxydodecanoyl-CoA  (cytosol)

3. 3 Hydroxyacyl ACPCoA Transacylase
   (R)-3-Hydroxytetradecanoyl-[acyl-carrier protein] + Coenzyme A <-> Acyl carrier protein + (R)-3-hydroxytetradecanoyl-coa  (cytosol)

4. 3 Hydroxyacyl ACPCoA Transacylase
   (R)-3-Hydroxyhexanoyl-[acyl-carrier protein] + Coenzyme A <-> Acyl carrier protein + (R)-Hydroxyhexanoyl-CoA  (cytosol)

5. 3 Hydroxyacyl ACPCoA Transacylase
   (R)-3-Hydroxyoctanoyl-[acyl-carrier protein] + Coenzyme A <-> Acyl carrier protein + (R)-Hydroxyoctanoyl-CoA  (cytosol)

6. 3R  3 Hydroxyacyl CoANADP oxidoreductase, EC 1.1.1.36
   3-Oxooctanoyl-CoA + H+ + Nicotinamide adenine dinucleotide phosphate - reduced <-> Nicotinamide adenine dinucleotide phosphate + (R)-Hydroxyoctanoyl-CoA  (cytosol)
   Genes: WP_030392182.1

7. 3R  3 Hydroxyacyl CoANADP oxidoreductase, EC 1.1.1.36
   3-Oxohexanoyl-CoA + H+ + Nicotinamide adenine dinucleotide phosphate - reduced <-> Nicotinamide adenine dinucleotide phosphate + (R)-Hydroxyhexanoyl-CoA  (cytosol)
   Genes: WP_030392182.1

8. 3R  3 Hydroxyacyl CoANADP oxidoreductase, EC 1.1.1.36
   3-Oxotetradecanoyl-CoA + H+ + Nicotinamide adenine dinucleotide phosphate - reduced <-> Nicotinamide adenine dinucleotide phosphate + (R)-3-hydroxytetradecanoyl-coa  (cytosol)
   Genes: WP_030392182.1

9. R  Hydroxyacyl CoANADP oxidoreductase
   3-Oxododecanoyl-CoA + H+ + Nicotinamide adenine dinucleotide phosphate - reduced <-> Nicotinamide adenine dinucleotide phosphate + (R)-3-Hydroxydodecanoyl-CoA  (cytosol)
   Genes: WP_030392182.1

10. 3R  3 Hydroxyacyl CoANADP oxidoreductase, EC 1.1.1.36
   3-Oxodecanoyl-CoA + H+ + Nicotinamide adenine dinucleotide phosphate - reduced <-> Nicotinamide adenine dinucleotide phosphate + (R)-Hydroxydecanoyl-CoA  (cytosol)
   Genes: WP_030392182.1